Organism: Staphylococcus epidermidis ATCC 12228, genome GCF_000007645.1 (Bacilli); 3 of 5 orthologous groups of one pathway present.

- DeoD, Purine-nucleoside phosphorylase (COG0813; EC 2.4.2.1): SE_RS08465 (WP_001829961.1, 236 aa)
  (1) a purine D-ribonucleoside + phosphate = a purine nucleobase + alpha-D-ribose 1-phosphate. (2) a purine 2'-deoxy-D-ribonucleoside + phosphate = a purine nucleobase + 2-deoxy-alpha-D-ribose 1-phosphate
- Apt, Adenine/guanine phosphoribosyltransferases (COG0503; EC 2.4.2.7): SE_RS06245 (WP_001832698.1, 172 aa), SE_RS11155 (WP_001832187.1, 274 aa), SE_RS11485 (WP_001829410.1, 192 aa)
  AMP + diphosphate = 5-phospho-alpha-D-ribose 1-diphosphate + adenine
- HptA, Hypoxanthine-guanine phosphoribosyltransferase (COG0634; EC 2.4.2.8): SE_RS11085 (WP_001832216.1, 179 aa)
  IMP + diphosphate = hypoxanthine + 5-phospho-alpha-D-ribose 1-diphosphate
Not found in this genome: XapA (COG0005), Hpt1 (COG2236)

Pathway or system: Purine salvage.
